N-acetylmuramate degradation in Pseudonocardia kunmingensis

Class: Amino-sugar metabolism. Proteins placed by automatic annotation (unreviewed entries).

Member: N-acetylmuramic acid 6-phosphate etherase (EC 4.2.1.126). Genes: murQ (FB558_4991, A0A543DIV6)
  N-acetyl-D-muramate 6-phosphate + H2O = N-acetyl-D-glucosamine 6-phosphate + (R)-lactate [RHEA:26410]
